Clusters of the STRING functional association network
Organism: Arabidopsis thaliana
Each line gives the genes, then the name.

F14G9.1, F4J6Y4_ARATH, F4JEN3_ARATH, MPH15.18, MQB2.15, YUP8H12R.18, F12C20.17, YUP8H12R.46, F17K4.130, T25K17.150, F2K15.10, T3P18.5, F12A24.6 -> Mixed, incl. Mitochondrial termination factor repeats, and Reverse transcriptase zinc-binding domain
F14G9.1, F4J6Y4_ARATH, F4JEN3_ARATH, MQB2.15, F17K4.130, T25K17.150, F2K15.10, T3P18.5 -> Mixed, incl. Mitochondrial termination factor repeats, and Reverse transcriptase zinc-binding domain
HSP90-3, HSP90-2, RAR1, SGT1A, SGT1B -> SGS domain , and Hsp90 protein
T16H5.10, T25P22.60, F19K23.4, F19K23.9, Q9LHN2_ARATH, PCMP-E89 -> mTERF, and Mitochondrial termination factor repeats
T1P17.230, T29J13.250, OSB4, F16L2_230, PDE247 -> Mixed, incl. Single-strand binding protein family, and Peptidyl-tRNA hydrolase
F3O9.28, PCMP-E70, F6E13.15, F8K4.20, PCMP-H6, PCMP-E25, MJG19.11, F9P14.13, PCMP-H79, GRP23-2, PCMP-E50, F24D13.16 -> Mixed, incl. Mitochondrial mRNA 5-end processing, and Mitochondrial termination factor repeats
PCMP-H6, PCMP-E25, GRP23-2, PCMP-E50, F24D13.16 -> Mitochondrial mRNA 5-end processing, and E motif
ARASP2, T31E10.4, T32F12.21, F6F9.20, F22M8.10 -> Mixed, incl. Peptidase M50, putative membrane-associated zinc metallopeptidase, and Regulation of peroxidase activity
T5J17.170, T8K22.18, F25G13.160, NOP2C, Q8GYR7_ARATH, PPR336, pde194, F16B3.12, T5J8.14, F9L1.43 -> Mixed, incl. Bacterial Fmu (Sun)/eukaryotic nucleolar NOL1/Nop2p, conserved site, and Putative pre-16S rRNA nuclease
T8K22.18, F25G13.160, Q8GYR7_ARATH, F16B3.12, T5J8.14 -> Mixed, incl. Putative pre-16S rRNA nuclease, and CRM domain-containing protein At3g25440-like
AT5G45115, AT5G06811, FLN2, MURE, MTERF2, PTAC12, T7D17.11, PTAC3, PTAC10, MRL7, MTERF5, RPF1, PRDA1, PAP12, PTAC14, MTERF1, T25B15.1, PTAC7, MPN9.4, F7F23.4, S-RBP11, MTERF8, MTERF9, IJ, PAP1-2, MPN9.5, MTERF18, FLN1, CITRX, WHY1, PTAC2, CSP41B, F13G24.100, EMB3114, MRL7L, PTAC18, MTERF6, PTAC6, PRIN2 -> Chloroplast nucleoid, and Transcription termination
FLN2, MURE, MTERF2, PTAC12, PTAC3, PTAC10, MRL7, RPF1, PRDA1, PAP12, PTAC14, MTERF1, T25B15.1, PTAC7, MPN9.4, F7F23.4, MTERF8, MTERF9, IJ, PAP1-2, MPN9.5, MTERF18, FLN1, CITRX, WHY1, PTAC2, CSP41B, F13G24.100, EMB3114, MRL7L, PTAC18, MTERF6, PTAC6, PRIN2 -> Chloroplast nucleoid, and Transcription termination
FLN2, MURE, MTERF2, PTAC12, PTAC3, PTAC10, MRL7, PRDA1, PAP12, PTAC14, MTERF1, T25B15.1, PTAC7, MTERF9, IJ, PAP1-2, MTERF18, FLN1, CITRX, WHY1, PTAC2, CSP41B, F13G24.100, EMB3114, PTAC18, MTERF6, PTAC6, PRIN2 -> Mixed, incl. Plastid-encoded plastid RNA polymerase complex, and Transcription termination
FLN2, MURE, PTAC12, PTAC3, PTAC10, MRL7, PRDA1, PAP12, PTAC14, T25B15.1, PTAC7, IJ, PAP1-2, FLN1, CITRX, WHY1, PTAC2, CSP41B, PTAC18, MTERF6, PTAC6, PRIN2 -> Plastid-encoded plastid RNA polymerase complex, and Chloroplast nucleoid
FLN2, MURE, PTAC12, PTAC3, PTAC10, MRL7, PRDA1, PAP12, PTAC14, T25B15.1, PTAC7, PAP1-2, FLN1, CITRX, PTAC2, PTAC6 -> Mixed, incl. Plastid-encoded plastid RNA polymerase complex, and Fibronectin type 3 domain
FLN2, MURE, PTAC12, PTAC3, PTAC10, PTAC14, PTAC7, FLN1, CITRX, PTAC2, PTAC6 -> Plastid-encoded plastid RNA polymerase complex, and Mur ligase, central
HSP70-15, HSP90-4, HSP70-3, HSP70-1, ATJ2, ATJ3, HSP70-16, HOP3 -> DnaJ homolog subfamily A member 1/2-like, and MreB/Mbl protein
FLN2, PTAC12, PTAC14, PTAC7, PTAC6 -> Plastid-encoded plastid RNA polymerase complex
MTERF2, MTERF1, MTERF9, MTERF18, F13G24.100, EMB3114 -> Transcription termination, and Mitochondrial termination factor repeats
AT5G45115, AT5G06811, T7D17.11, MTERF5, S-RBP11 -> Mixed, incl. Haemolysin-III related, and Transcription termination
WTF1, RNE, PRFB3, CFM3A, F28A21.150, CFM3B, EMB976, T8O5.90, SMR12, EMB2794, PPR4, RH58, T27F4.19, T32G6.7, CFM2, RH3, CRP1, HCF107, EMB2654, F6I18.80, RFC3-2, RHON1, MTERF15, NMAT1, PPR596, NMAT4, SOT1, TMN4, RUG3, NMAT2, RAD52-1, CAF2, CRS1, FAC19, MBG14.2, CFM9, RH53, THA8, MSL1.5, SOT5, F4H5.20, OTP43, EMB2279, PCMP-E53, HCF152, BIR6, CFM4, RNC1, OTP51, MTERF4, ABO5, WTF9 -> Mixed, incl. Group II intron splicing, and Chloroplast mRNA processing
WTF1, RNE, PRFB3, CFM3A, F28A21.150, CFM3B, EMB976, EMB2794, PPR4, RH58, T32G6.7, CFM2, RH3, CRP1, HCF107, EMB2654, RFC3-2, RHON1, SOT1, CAF2, CRS1, FAC19, CFM9, THA8, SOT5, EMB2279, PCMP-E53, HCF152, CFM4, RNC1, OTP51, MTERF4 -> Mixed, incl. Group II intron splicing, and Chloroplast mRNA processing
WTF1, CFM3A, CFM3B, EMB976, EMB2794, PPR4, RH58, CFM2, RH3, EMB2654, RFC3-2, SOT1, CAF2, CRS1, FAC19, CFM9, THA8, SOT5, EMB2279, PCMP-E53, CFM4, RNC1, OTP51, MTERF4 -> Mixed, incl. Group II intron splicing, and Plastid rRNA transcription
WTF1, EMB2794, PPR4, RH58, CFM2, RH3, EMB2654, SOT1, CAF2, CRS1, CFM9, THA8, PCMP-E53, CFM4, RNC1, OTP51, MTERF4 -> Mixed, incl. Group II intron splicing, and Ribonuclease III
WTF1, CFM2, CAF2, CRS1, THA8, RNC1, MTERF4 -> Mixed, incl. Intron splicing facilitator CRS1/CFM2/CFM3, and Ribonuclease III
EMB2794, RH58, EMB2654, SOT1, PCMP-E53, OTP51 -> Mixed, incl. Chloroplast mRNA processing, and Mitochondrial mRNA processing
RNE, PRFB3, F28A21.150, T32G6.7, CRP1, HCF107, RHON1, HCF152 -> Rho termination factor, N-terminal, and Chloroplast mRNA processing
T27F4.19, F6I18.80, MTERF15, NMAT1, NMAT4, TMN4, RUG3, NMAT2, RAD52-1, RH53, MSL1.5, F4H5.20, OTP43, BIR6, ABO5, WTF9 -> Group II intron splicing, and Pentatricopeptide repeat-containing protein BIR6-like
MTERF15, NMAT1, NMAT4, RUG3, NMAT2, RAD52-1, RH53, BIR6, ABO5, WTF9 -> Mixed, incl. Intron homing, and DNA repair RAD52-like protein
MTERF15, NMAT1, NMAT4, RUG3, BIR6 -> Intron homing, and Pentatricopeptide repeat-containing protein BIR6-like
BSK9, F22H5.12, T1E2.10, K19P17.23, MUP24.14, F29G20.19, AtHRGP2, EMB1270, F20P5.8, F6P23.19-2, F14D16.2, AT4G23490, PTAC13, CP31B, KIN14B, K19P17.21, F3H9.20, CYCB2-5, Q9LRP9_ARATH, F28J7.6, EMB2217, CCP3, F16G16.7, F25A4.28 -> Mixed, incl. Small MutS-related domain, and NusG-like, N-terminal
F22H5.12, T1E2.10, K19P17.23, MUP24.14, F29G20.19, AtHRGP2, F20P5.8, AT4G23490, PTAC13, CP31B, KIN14B, K19P17.21, F3H9.20, CYCB2-5, Q9LRP9_ARATH, F28J7.6, CCP3 -> Mostly uncharacterized, incl. NusG-like, N-terminal, and Nuclear migration along microfilament
F22H5.12, T1E2.10, K19P17.23, MUP24.14, AtHRGP2, AT4G23490, KIN14B, K19P17.21, CYCB2-5, Q9LRP9_ARATH, F28J7.6, CCP3 -> Mostly uncharacterized, incl. Nuclear migration along microfilament, and Serpin, conserved site
AtHRGP2, AT4G23490, K19P17.21, Q9LRP9_ARATH, F28J7.6, CCP3 -> Mixed, incl. Serpin, conserved site, and Protein of unknown function DUF604
HIP1, HSP70-4, BAG3, HSP70-14, CHIP -> Mixed, incl. Hsp70-interacting protein, N-terminal, and BAG domain
EMB1270, F6P23.19-2, F14D16.2, EMB2217, F16G16.7, F25A4.28 -> Small MutS-related domain
HHO5, SCRL11, ULT1, ULT2, F21C20.150 -> SAND domain, and Myb family transcription factor HRS1-like
AT3G57980, T5C23.100, T18B16.130, MRA19.23, PCMP-E12, F27F23.8, F18B13.23, PCMP-A1, F5M6.15, MTG10.2, F17F16.3, PCMP-E96, F132B4.10, PCMP-E3, MMI9.20, F25C20.14, T1B9.4, PCMP-E77, PCMP-E81 -> Mixed, incl. Munc13 homology 1, and Pentacotripeptide-repeat region of PRORP
T5C23.100, T18B16.130, F18B13.23, F5M6.15, MTG10.2, F17F16.3, PCMP-E96, F132B4.10, MMI9.20, T1B9.4, PCMP-E77 -> Mixed, incl. Munc13 homology 1, and Pentacotripeptide-repeat region of PRORP
T5C23.100, F5M6.15, F132B4.10, MMI9.20, T1B9.4 -> Munc13 homology 1, and Pentacotripeptide-repeat region of PRORP
